# Chemical carcinogenesis - receptor activation - Cervus canadensis (wapiti)
KEGG pathway ccad05207
Organism: Cervus canadensis (wapiti) (Eukaryotes > Animals > Mammals > Artiodactyla)
Genes are placed on KEGG's reference pathway by orthology. The organism may not use every step.
Class: Human Diseases > Cancer: overview

Interactions and regulation (reference wiring, genes placed by orthology):
Key: -> activation, -| inhibition, => induced expression, =| repressed expression, --- binding, -+- dissociation, ..> indirect effect, -/- lost interaction, ... state change.
Nicotine -> 122419734 [CHRNA7]; CHRNA4/CHRNB2; CHRNA3/CHRNB4; CHRNA3/CHRNB2
CHRNA4/CHRNB2 -> JAK2
JAK2 -> STAT3
STAT3 => IKBKE; CCND1
122419734 [CHRNA7] -> ARRB2/ARRB1; JAK2
ARRB2/ARRB1 -> SRC
SRC -> RAF1
RAF1 -> RB1
RB1 -/- E2F1
E2F1 => BIRC5; XIAP; CDC25A
4-(N-Nitrosomethylamino)-1-(3-pyridyl)-1-butanone -> 122419734 [CHRNA7]; CHRNA4/CHRNB2; CHRNA3/CHRNB4; CHRNA3/CHRNB2
N'-Nitrosonornicotine -> 122419734 [CHRNA7]; CHRNA4/CHRNB2; CHRNA3/CHRNB4; CHRNA3/CHRNB2
Calcium cation -> PIK3CA group (PIK3CA, PIK3CD, PIK3R3, PIK3R2, PIK3R1, 122445271 [PIK3CA_B_D]); HRAS group (HRAS, KRAS, NRAS, 122446047 [KRAS])
PIK3CA group -> Phosphatidylinositol-3,4,5-trisphosphate
Phosphatidylinositol-3,4,5-trisphosphate -> AKT2/AKT3/AKT1
AKT2/AKT3/AKT1 -> MTOR; NFKB1/RELA; BIRC5
HRAS group -> RAF1
RAF1 -> MAP2K1 group (MAP2K1, 122440231 [MAP2K2], 122440910 [MAP2K2], 122446062 [MAP2K2]) (phosphorylation)
MAP2K1 group -> MAPK3/MAPK1/122447261 [ERK] (phosphorylation)
MAPK3/MAPK1/122447261 [ERK] -> FOS; JUN; MYC; BCL2
Serotonin -> PRKCA/PRKCB/PRKCG (indirect effect)
PRKCA/PRKCB/PRKCG -> RAF1
Bombesin -> PRKCA/PRKCB/PRKCG (indirect effect)
L-Adrenaline -> ADRB1/ADRB2/ADRB3
ADRB1/ADRB2/ADRB3 -> 122448612 [GNAS]/122448614 [GNAS]/122454307 [GNAS]; GNAI2/GNAI3/GNAI1
GNAI2/GNAI3/GNAI1 -> PIK3CA group
AKT2/AKT3/AKT1 -| BAD (phosphorylation)
122448612 [GNAS]/122448614 [GNAS]/122454307 [GNAS] -> ADCY1 group (ADCY1, ADCY2, ADCY3, ADCY4, ADCY5, ADCY6, ADCY7, ADCY8, ADCY9)
ADCY1 group -> 3',5'-Cyclic AMP
3',5'-Cyclic AMP -> PRKACB/PRKACA
PRKACB/PRKACA -> CREB1 group (CREB1, ATF2, ATF4, CREB3L4, CREB3L2, CREB3L3, CREB3L1, CREB3, CREB5, ATF6B, 122444829 [ATF4]) (phosphorylation)
L-Noradrenaline -> ADRB1/ADRB2/ADRB3
Nicotine -> ADRB1/ADRB2/ADRB3; CHRNA9
CHRNA9 -> PIK3CA group
PIK3CA group -> RPS6KA1 group (RPS6KA1, RPS6KA2, RPS6KA3, RPS6KA6)
AKT2/AKT3/AKT1 -> ESR1/ESR2 (phosphorylation)
RPS6KA1 group -> ESR1/ESR2
4-(N-Nitrosomethylamino)-1-(3-pyridyl)-1-butanone -> ADRB1/ADRB2/ADRB3; CHRNA9
Bisphenol A -> ESR1/ESR2
ESR1/ESR2 -> SRC
SRC -> HRAS group
MAPK3/MAPK1/122447261 [ERK] -> ESR1/ESR2 (phosphorylation)
Estradiol-17beta -> ESR1/ESR2
Bisphenol A -> EGFR
EGFR -> GRB2
GRB2 -> SOS1/SOS2
SOS1/SOS2 -> HRAS group
the complex of VDR/FOS/JUN + ESR1/ESR2 => CHRNA9; CCND3
Arsenite/Sodium arsenite -> EGFR
EGFR -> PIK3CA group
AKT2/AKT3/AKT1 -> MTOR (indirect effect)
MTOR -| EIF4EBP1 (phosphorylation)
MTOR -> RPS6KB2/RPS6KB1 (phosphorylation)
Progesterone -> PAQR7/PAQR8/PAQR5; PGR; AR
PAQR7/PAQR8/PAQR5 -> PIK3CA group
Medroxyprogesterone acetate -> PAQR7/PAQR8/PAQR5; the complex of PGR + SRC; PGR; AR
the complex of PGR + SRC -> PIK3CA group; GRB2
PGR => CCND1; TNFSF11; 122441616 [STAT5A]/122441627 [STAT5B]; BCL6; KLF5; KLF4/122446690 [KLF4]; WNT1; NOTCH2; JAG1
ESR1/ESR2 => EGF; FGF6 group (FGF6, FGF5, FGF3, FGF4, FGF17, FGF20, FGF16, FGF7, FGF8, FGF9, FGF10, FGF18); DLL3/DLL1/DLL4
2,3,7,8-Tetrachlorodibenzodioxin -> AHR
Benzo[a]pyrene -> AHR
Hexachlorobenzene -> AHR
3,3',4,4',5-Pentachlorobiphenyl -> AHR
DDT -> NR1I3
the complex of AHR + ARNT => 122419730 [CYP1A1]; 122441577 [CYP1B1]; EPHX1 group (EPHX1, EPHX2, EPHX3, EPHX4); MGST1 group (MGST1, MGST3, GSTM3, GSTO2, MGST2, 122419924 [GST], 122419940 [GST], 122420542 [GST], 122429516 [GST], 122429517 [GST], 122429518 [GST], 122429584 [GST], 122429585 [GST], 122436573 [GST], 122436574 [GST], 122436575 [GST], 122436576 [GST], 122436577 [GST], 122438812 [GST], 122446015 [GST], 122446364 [GST]); 122428258 [UGT] group (122428258 [UGT], 122428259 [UGT], 122428260 [UGT], 122428271 [UGT], 122428290 [UGT], 122428291 [UGT], 122428372 [UGT], 122428378 [UGT], 122428427 [UGT], 122428431 [UGT], 122428432 [UGT], 122428435 [UGT], 122428445 [UGT], 122437277 [UGT]); 122420841 [CYP2B] group (122420841 [CYP2B], 122420842 [CYP2B], 122421523 [CYP2B], 122421559 [CYP2B])
Bis(2-ethylhexyl)phthalate -> PPARA
Di(2-ethylhexyl) adipate -> PPARA
Nafenopin -> PPARA
Clofibrate -> PPARA
Phenobarbital -> NR1I3
Gemfibrozil -> PPARA
Trichloroacetate -> PPARA
the complex of NR1I3 + RXRA/RXRB/RXRG => 122420841 [CYP2B] group; 122432817 [CYP3A] group (122432817 [CYP3A], 122432818 [CYP3A], 122432819 [CYP3A], 122432820 [CYP3A], 122432889 [CYP3A]); 122419730 [CYP1A1]/122419767 [CYP1A2]
PPARA --- RXRA/RXRB/RXRG

Genes:
122428258: UDP-glucuronosyltransferase 2C1-like isoform X1 [K00699; EC 2.4.1.17]
122428259: UDP-glucuronosyltransferase 2C1-like isoform X1 [K00699; EC 2.4.1.17]
122428260: UDP-glucuronosyltransferase 2C1-like [K00699; EC 2.4.1.17]
122428271: UDP-glucuronosyltransferase 2B4-like [K00699; EC 2.4.1.17]
122428290: UDP-glucuronosyltransferase 2B4-like isoform X1 [K00699; EC 2.4.1.17]
122428291: UDP-glucuronosyltransferase 2B4-like isoform X1 [K00699; EC 2.4.1.17]
122428372: UDP-glucuronosyltransferase 2B4-like [K00699; EC 2.4.1.17]
122428378: UDP-glucuronosyltransferase 2B4-like [K00699; EC 2.4.1.17]
122428427: UDP-glucuronosyltransferase 2C1-like isoform X1 [K00699; EC 2.4.1.17]
122428431: UDP-glucuronosyltransferase 2B4-like isoform X1 [K00699; EC 2.4.1.17]
122428432: UDP-glucuronosyltransferase 2B4-like isoform X1 [K00699; EC 2.4.1.17]
122428435: UDP-glucuronosyltransferase 2B4-like [K00699; EC 2.4.1.17]
122428445: UDP-glucuronosyltransferase 2A2 isoform X1 [K00699; EC 2.4.1.17]
122437277: UDP-glucuronosyltransferase 1A1-like isoform X1 [K00699; EC 2.4.1.17]
122419924: glutathione S-transferase theta-3-like [K00799; EC 2.5.1.18]
122419940: glutathione S-transferase theta-1 isoform X1 [K00799; EC 2.5.1.18]
122420542: glutathione S-transferase theta-4-like isoform X1 [K00799; EC 2.5.1.18]
MGST1 (122423550): microsomal glutathione S-transferase 1 [K00799; EC 2.5.1.18]
122429516: glutathione S-transferase A2 [K00799; EC 2.5.1.18]
122429517: glutathione S-transferase A1 [K00799; EC 2.5.1.18]
122429518: glutathione S-transferase A2-like [K00799; EC 2.5.1.18]
122429584: glutathione S-transferase A4 [K00799; EC 2.5.1.18]
122429585: glutathione S-transferase A4-like [K00799; EC 2.5.1.18]
MGST3 (122429843): microsomal glutathione S-transferase 3 [K00799; EC 2.5.1.18]
GSTM3 (122436571): glutathione S-transferase Mu 3 [K00799; EC 2.5.1.18]
122436573: uncharacterized protein LOC122436573 isoform X1 [K00799; EC 2.5.1.18]
122436574: glutathione S-transferase Mu 1-like [K00799; EC 2.5.1.18]
122436575: glutathione S-transferase Mu 1 isoform X1 [K00799; EC 2.5.1.18]
122436576: glutathione S-transferase Mu 1 [K00799; EC 2.5.1.18]
122436577: glutathione S-transferase Mu 1-like [K00799; EC 2.5.1.18]
122438812: glutathione S-transferase alpha-4-like [K00799; EC 2.5.1.18]
122446015: glutathione S-transferase omega-1-like isoform X1 [K00799; EC 2.5.1.18]
GSTO2 (122446233): glutathione S-transferase omega-2 [K00799; EC 2.5.1.18]
122446364: glutathione S-transferase omega-1-like [K00799; EC 2.5.1.18]
MGST2 (122452401): microsomal glutathione S-transferase 2 isoform X1 [K00799; EC 2.5.1.18]
PIK3CA (122444906): phosphatidylinositol 4,5-bisphosphate 3-kinase catalytic subunit alpha isoform [K00922; EC 2.7.1.153]
122445271: phosphatidylinositol 4 [K00922; EC 2.7.1.153]
PIK3CD (122451688): phosphatidylinositol 4,5-bisphosphate 3-kinase catalytic subunit delta isoform isoform X1 [K00922; EC 2.7.1.153]
EPHX1 (122451836): epoxide hydrolase 1 [K01253; EC 3.3.2.9]
BAD (122430652): bcl2-associated agonist of cell death [K02158]
BCL2 (122425862): apoptosis regulator Bcl-2 isoform X1 [K02161]
NFKB1 (122422050): nuclear factor NF-kappa-B p105 subunit isoform X1 [K02580]
PIK3R3 (122437038): phosphatidylinositol 3-kinase regulatory subunit gamma isoform X1 [K02649]
PIK3R2 (122440740): LOW QUALITY PROTEIN: phosphatidylinositol 3-kinase regulatory subunit beta [K02649]
PIK3R1 (122454626): phosphatidylinositol 3-kinase regulatory subunit alpha isoform X1 [K02649]
PRKCA (122424748): protein kinase C alpha type isoform X1 [K02677; EC 2.7.11.13]
HRAS (122430591): GTPase HRas isoform X1 [K02833]
SOS1 (122441591): son of sevenless homolog 1 isoform X1 [K03099]
SOS2 (122443464): son of sevenless homolog 2 isoform X1 [K03099]
WNT1 (122427439): proto-oncogene Wnt-1 [K03209]
122421313: heat shock protein HSP 90-alpha-like [K04079]
122427662: heat shock protein HSP 90-alpha-like [K04079]
HSP90AB1 (122429164): heat shock protein HSP 90-beta [K04079]
HSP90AA1 (122455223): heat shock protein HSP 90-alpha [K04079]
ADRB1 (122446563): beta-1 adrenergic receptor [K04141]
ADRB2 (122439736): beta-2 adrenergic receptor [K04142]
ADRB3 (122432611): beta-3 adrenergic receptor isoform X1 [K04143]
CACNA1A (122440510): voltage-dependent P/Q-type calcium channel subunit alpha-1A isoform X1 [K04344]
PRKACB (122436774): cAMP-dependent protein kinase catalytic subunit beta isoform X1 [K04345; EC 2.7.11.11]
PRKACA (122440547): cAMP-dependent protein kinase catalytic subunit alpha [K04345; EC 2.7.11.11]
EGF (122422171): LOW QUALITY PROTEIN: pro-epidermal growth factor [K04357]
FGF6 (122424018): fibroblast growth factor 6 [K04358]
FGF5 (122428216): fibroblast growth factor 5 [K04358]
FGF3 (122431192): fibroblast growth factor 3 [K04358]
FGF4 (122431410): fibroblast growth factor 4 [K04358]
FGF17 (122431666): fibroblast growth factor 17 isoform X1 [K04358]
FGF20 (122432473): fibroblast growth factor 20 [K04358]
FGF16 (122435907): fibroblast growth factor 16 [K04358]
FGF7 (122443630): fibroblast growth factor 7 [K04358]
FGF8 (122446136): fibroblast growth factor 8 isoform X1 [K04358]
FGF9 (122447460): fibroblast growth factor 9 isoform X1 [K04358]
FGF10 (122454543): fibroblast growth factor 10 [K04358]
FGF18 (122454587): fibroblast growth factor 18 [K04358]
EGFR (122424243): epidermal growth factor receptor [K04361; EC 2.7.10.1]
GRB2 (122436698): growth factor receptor-bound protein 2 [K04364]
RAF1 (122425059): RAF proto-oncogene serine/threonine-protein kinase isoform X1 [K04366; EC 2.7.11.1]
MAP2K1 (122443062): dual specificity mitogen-activated protein kinase kinase 1 isoform X1 [K04368; EC 2.7.12.2]
122440231: dual specificity mitogen-activated protein kinase kinase 2-like [K04369; EC 2.7.12.2]
122440910: dual specificity mitogen-activated protein kinase kinase 2-like [K04369; EC 2.7.12.2]
122446062: LOW QUALITY PROTEIN: dual specificity mitogen-activated protein kinase kinase 2-like [K04369; EC 2.7.12.2]
MAPK3 (122433033): mitogen-activated protein kinase 3 [K04371; EC 2.7.11.24]
122447261: mitogen-activated protein kinase 1-like [K04371; EC 2.7.11.24]
MAPK1 (122455309): mitogen-activated protein kinase 1 [K04371; EC 2.7.11.24]
RPS6KA1 (122426433): ribosomal protein S6 kinase alpha-1 isoform X1 [K04373; EC 2.7.11.1]
RPS6KA2 (122434217): ribosomal protein S6 kinase alpha-2 isoform X1 [K04373; EC 2.7.11.1]
RPS6KA3 (122434323): ribosomal protein S6 kinase alpha-3 isoform X1 [K04373; EC 2.7.11.1]
RPS6KA6 (122435331): ribosomal protein S6 kinase alpha-6 isoform X1 [K04373; EC 2.7.11.1]
ATF4 (122423084): cyclic AMP-dependent transcription factor ATF-4 [K04374]
122444829: cyclic AMP-dependent transcription factor ATF-4 [K04374]
MYC (122451212): myc proto-oncogene protein [K04377]
FOS (122443873): proto-oncogene C-Fos [K04379]
ARRB2 (122446398): beta-arrestin-2 isoform X1 [K04439]
ARRB1 (122449478): beta-arrestin-1 isoform X1 [K04439]
JAK2 (122452858): tyrosine-protein kinase JAK2 isoform X1 [K04447; EC 2.7.10.2]
JUN (122436906): transcription factor AP-1 [K04448]
ATF2 (122453548): cyclic AMP-dependent transcription factor ATF-2 isoform X1 [K04450]
AKT2 (122420500): RAC-beta serine/threonine-protein kinase [K04456; EC 2.7.11.1]
AKT3 (122452448): RAC-gamma serine/threonine-protein kinase isoform X1 [K04456; EC 2.7.11.1]
AKT1 (122455107): RAC-alpha serine/threonine-protein kinase [K04456; EC 2.7.11.1]
CCND1 (122430666): G1/S-specific cyclin-D1 isoform X1 [K04503]
GNAI2 (122424468): guanine nucleotide-binding protein G(I) subunit alpha-2 [K04630]
GNAI3 (122436579): guanine nucleotide-binding protein G(I) subunit alpha-3 [K04630]
GNAI1 (122438257): guanine nucleotide-binding protein G(I) subunit alpha-1 [K04630]
122448612: guanine nucleotide-binding protein G(s) subunit alpha isoforms short isoform X1 [K04632]
122448614: neuroendocrine secretory protein 55 [K04632]
122454307: uncharacterized protein LOC122454307 [K04632]
RPS6KB2 (122430962): ribosomal protein S6 kinase beta-2 isoform X1 [K04688; EC 2.7.11.1]
RPS6KB1 (122450141): ribosomal protein S6 kinase beta-1 isoform X1 [K04688; EC 2.7.11.1]
STAT3 (122441604): signal transducer and activator of transcription 3 isoform X1 [K04692]
XIAP (122434599): E3 ubiquitin-protein ligase XIAP [K04725; EC 2.3.2.27]
RELA (122430633): transcription factor p65 isoform X1 [K04735]
CHRNA3 (122455224): neuronal acetylcholine receptor subunit alpha-3 [K04805]
CHRNA4 (122448772): neuronal acetylcholine receptor subunit alpha-4 isoform X1 [K04806]
122419734: neuronal acetylcholine receptor subunit alpha-7 isoform X1 [K04809]
CHRNA9 (122422366): nicotinic acetylcholine receptor alpha-9 [K04810]
CHRNB2 (122432950): neuronal acetylcholine receptor subunit beta-2 [K04813]
CHRNB4 (122455225): neuronal acetylcholine receptor subunit beta-4 isoform X1 [K04815]
CACNA1B (122442448): voltage-dependent N-type calcium channel subunit alpha-1B isoform X1 [K04849]
CACNA1C (122424089): voltage-dependent L-type calcium channel subunit alpha-1C isoform X1 [K04850]
CACNA1D (122424654): voltage-dependent L-type calcium channel subunit alpha-1D isoform X1 [K04851]
CACNA1F (122434769): voltage-dependent L-type calcium channel subunit alpha-1F isoform X1 [K04853]
CACNA1S (122452261): voltage-dependent L-type calcium channel subunit alpha-1S [K04857]
VEGFA (122429439): vascular endothelial growth factor A isoform X1 [K05448]
TNFSF11 (122447465): tumor necrosis factor ligand superfamily member 11 [K05473]
SRC (122448145): proto-oncogene tyrosine-protein kinase Src [K05704; EC 2.7.10.2]
CREB1 (122426833): cyclic AMP-responsive element-binding protein 1 isoform X1 [K05870]
DLL3 (122421668): delta-like protein 3 [K06051]
DLL1 (122434089): delta-like protein 1 [K06051]
DLL4 (122443411): delta-like protein 4 [K06051]
JAG1 (122448031): protein jagged-1 [K06052]
RB1 (122447603): retinoblastoma-associated protein isoform X1 [K06618]
CDC25A (122424249): M-phase inducer phosphatase 1 isoform X1 [K06645; EC 3.1.3.48]
MTOR (122452383): serine/threonine-protein kinase mTOR [K07203; EC 2.7.11.1]
EIF4EBP1 (122432485): eukaryotic translation initiation factor 4E-binding protein 1 [K07205]
IKBKE (122451810): inhibitor of nuclear factor kappa-B kinase subunit epsilon isoform X1 [K07211; EC 2.7.11.10]
PPARA (122423281): peroxisome proliferator-activated receptor alpha [K07294]
122419730: cytochrome P450 1A1 [K07408; EC 1.14.14.1]
122419767: cytochrome P450 1A2 [K07409; EC 1.14.14.1]
122441577: cytochrome P450 1B1 [K07410; EC 1.14.14.1]
122420841: cytochrome P450 2B4-like isoform X1 [K07412; EC 1.14.14.1]
122420842: cytochrome P450 2B4-like [K07412; EC 1.14.14.1]
122421523: cytochrome P450 2B4-like [K07412; EC 1.14.14.1]
122421559: cytochrome P450 2B4-like [K07412; EC 1.14.14.1]
122432817: cytochrome P450 3A24-like [K07424; EC 1.14.14.1]
122432818: cytochrome P450 3A24 isoform X1 [K07424; EC 1.14.14.1]
122432819: LOW QUALITY PROTEIN: cytochrome P450 3A28-like [K07424; EC 1.14.14.1]
122432820: cytochrome P450 3A24-like [K07424; EC 1.14.14.1]
122432889: cytochrome P450 3A24-like [K07424; EC 1.14.14.1]
KRAS (122423876): GTPase KRas isoform X1 [K07827]
122446047: GTPase KRas [K07827]
NRAS (122435924): GTPase NRas [K07828]
ADCY1 (122438514): adenylate cyclase type 1 [K08041; EC 4.6.1.1]
ADCY2 (122454210): adenylate cyclase type 2 isoform X1 [K08042; EC 4.6.1.1]
ADCY3 (122441999): adenylate cyclase type 3 [K08043; EC 4.6.1.1]
ADCY4 (122443147): adenylate cyclase type 4 [K08044; EC 4.6.1.1]
ADCY5 (122444643): adenylate cyclase type 5 [K08045; EC 4.6.1.1]
ADCY6 (122427399): adenylate cyclase type 6 isoform X1 [K08046; EC 4.6.1.1]
ADCY7 (122421548): adenylate cyclase type 7 [K08047; EC 4.6.1.1]
ADCY8 (122451315): adenylate cyclase type 8 isoform X1 [K08048; EC 4.6.1.1]
ADCY9 (122432769): adenylate cyclase type 9 isoform X1 [K08049; EC 4.6.1.1]
RXRA (122442371): retinoic acid receptor RXR-alpha isoform X1 [K08524]
RXRB (122429967): retinoic acid receptor RXR-beta isoform X1 [K08525]
RXRG (122429874): retinoic acid receptor RXR-gamma isoform X1 [K08526]
VDR (122427208): vitamin D3 receptor [K08539]
NR1I3 (122430343): constitutive androstane receptor [K08541]
ESR1 (122434032): estrogen receptor alpha [K08550]
ESR2 (122443743): estrogen receptor beta [K08551]
PGR (122450251): progesterone receptor [K08556]
AR (122434804): androgen receptor [K08557]
EPHX2 (122431866): bifunctional epoxide hydrolase 2 [K08726; EC 3.3.2.10, 3.1.3.76]
BIRC5 (122437556): baculoviral IAP repeat-containing protein 5 [K08731]
CREB5 (122438446): cyclic AMP-responsive element-binding protein 5 isoform X1 [K09047]
CREB3L4 (122433265): cyclic AMP-responsive element-binding protein 3-like protein 4 isoform X1 [K09048]
CREB3L2 (122438693): cyclic AMP-responsive element-binding protein 3-like protein 2 [K09048]
CREB3L3 (122440234): cyclic AMP-responsive element-binding protein 3-like protein 3 isoform X1 [K09048]
CREB3L1 (122449620): cyclic AMP-responsive element-binding protein 3-like protein 1 [K09048]
CREB3 (122452823): cyclic AMP-responsive element-binding protein 3 isoform X1 [K09048]
ATF6B (122429308): cyclic AMP-dependent transcription factor ATF-6 beta isoform X1 [K09049]
AHR (122438174): aryl hydrocarbon receptor [K09093]
ARNT (122434357): aryl hydrocarbon receptor nuclear translocator isoform X1 [K09097]
KLF5 (122447451): krueppel-like factor 5 [K09206]
HSP90B1 (122423312): endoplasmin [K09487]
122435267: endoplasmin-like [K09487]
CCND3 (122429373): G1/S-specific cyclin-D3 isoform X1 [K10152]
122441616: signal transducer and activator of transcription 5A [K11223]
122441627: signal transducer and activator of transcription 5B isoform X1 [K11224]
KPNB1 (122442333): importin subunit beta-1 [K14293]
KPNA5 (122422810): importin subunit alpha-6 [K15042]
122423784: importin subunit alpha-7 [K15042]
KPNA6 (122426337): importin subunit alpha-7 [K15042]
KPNA7 (122432894): importin subunit alpha-8 [K15043]
KPNA2 (122439414): importin subunit alpha-1 [K15043]
BCL6 (122444803): B-cell lymphoma 6 protein [K15618]
PTGES3 (122427287): prostaglandin E synthase 3 [K15730; EC 5.3.99.3]
E2F1 (122448331): transcription factor E2F1 [K17454]
AIP (122430947): AH receptor-interacting protein isoform X1 [K17767]
AIPL1 (122446885): aryl-hydrocarbon-interacting protein-like 1 [K17767]
KLF4 (122431953): krueppel-like factor 4 [K17846]
122446690: krueppel-like factor 4 [K17846]
FGF2 (122453183): fibroblast growth factor 2 [K18497]
PRKCB (122433081): protein kinase C beta type isoform X1 [K19662; EC 2.7.11.13]
PRKCG (122420171): protein kinase C gamma type [K19663; EC 2.7.11.13]
NOTCH2 (122435310): neurogenic locus notch homolog protein 2 isoform X1 [K20994]
EPHX3 (122440643): epoxide hydrolase 3 [K22368; EC 3.3.2.10]
EPHX4 (122436700): epoxide hydrolase 4 [K22369; EC 3.3.-.-]
KPNA4 (122444979): importin subunit alpha-3 [K23583]
KPNA3 (122447221): importin subunit alpha-4 isoform X1 [K23583]
KPNA1 (122444631): importin subunit alpha-5 [K23940]
PAQR7 (122426694): membrane progestin receptor alpha [K25039]
PAQR8 (122429850): membrane progestin receptor beta [K25040]
PAQR5 (122443092): membrane progestin receptor gamma [K25041]
